One subsystem of Planktothrix_rubescens_NIVA-CYA_407_net_KBase_model (jackmeersman/ComputationalBiologyResearch), a genome-scale metabolic model of Planktothrix rubescens: 6 reactions and 7 genes.
The model file names no subsystems; reactions are grouped by the subsystem or pathway that their identifiers have in BiGG, VMH, KEGG or MetaCyc, so a group may be only a fragment of its pathway.

- H+ + H2CO3 <=> H2O + CO2 in the cytosol_0. carbonate hydro lyase carbon dioxide forming (EC 4.2.1.1), encoded by kb|g.208432.CDS.3983 or kb|g.208432.CDS.3459 or kb|g.208432.CDS.1729.
- H2O + NAD + NH3 <=> NADH + 2 H+ + Hydroxylamine in the cytosol_0. ammonia NAD oxidoreductase (EC 1.7.1.10, 1.7.99.1), encoded by kb|g.208432.CDS.3589.
- 2 H2O + NH3 + 6 Oxidizedferredoxin <=> 8 H+ + Nitrite + 6 Reducedferredoxin in the cytosol_0. Ammonia:ferredoxin oxidoreductase (EC 1.7.7.1), encoded by kb|g.208432.CDS.3078.
- 3 NADH + 5 H+ + Nitrite => 2 H2O + 3 NAD + NH3 in the cytosol_0. ammonium-hydroxide:NADP+ oxidoreductase (EC 1.6.6.-, 1.7.1.15, 1.7.1.4), encoded by kb|g.208432.CDS.3414.
- H+ + H2CO3 + Cyanate <=> CO2 + Carbamate in the cytosol_0. Cyanate C-N-lyase (EC 4.2.1.104), encoded by kb|g.208432.CDS.3795.
- 2 H+ + Carbamate <=> CO2 + NH3 in the cytosol_0. carbamate hydro-lyase (EC 3.5.1.110, 4.2.1.104), encoded by kb|g.208432.CDS.3795.

Genes: kb|g.208432.CDS.3414, kb|g.208432.CDS.3795, kb|g.208432.CDS.3983, kb|g.208432.CDS.3459, kb|g.208432.CDS.1729, kb|g.208432.CDS.3589, kb|g.208432.CDS.3078

Subsystem: Nitrogen metabolism